A KEGG organism pathway
Organism: Acidiphilium cryptum (Prokaryotes > Bacteria > Alphaproteobacteria > Acidiphilium)
Projected from a reference pathway through KEGG orthologs, so not all of it need apply to this organism.

Reaction sequence 1:
(1) Oxaloacetate => Phosphoenolpyruvate. ATP + Oxaloacetate <=> ADP + Phosphoenolpyruvate + CO2 (R00341, EC 4.1.1.49). Catalysed by phosphoenolpyruvate carboxykinase (ATP): Acry_1886.
(2) Phosphoenolpyruvate <=> 2-Phospho-D-glycerate. 2-Phospho-D-glycerate <=> Phosphoenolpyruvate + H2O (R00658, EC 4.2.1.11). Catalysed by enolase 1/2/3: Acry_0167.
(3) 2-Phospho-D-glycerate <=> 3-Phospho-D-glycerate (R01518, EC 5.4.2.12). Catalysed by 2,3-bisphosphoglycerate-independent phosphoglycerate mutase: Acry_0905.
(4) 3-Phospho-D-glycerate <=> 3-Phospho-D-glyceroyl phosphate. ATP + 3-Phospho-D-glycerate <=> ADP + 3-Phospho-D-glyceroyl phosphate (R01512, EC 2.7.2.3). Catalysed by phosphoglycerate kinase: Acry_1222.
(5) 3-Phospho-D-glyceroyl phosphate <=> D-Glyceraldehyde 3-phosphate. D-Glyceraldehyde 3-phosphate + Orthophosphate + NAD+ <=> 3-Phospho-D-glyceroyl phosphate + NADH + H+ (R01061, EC 1.2.1.12). Catalysed by glyceraldehyde 3-phosphate dehydrogenase (phosphorylating): Acry_1221.
(6) D-Glyceraldehyde 3-phosphate <=> Glycerone phosphate (R01015, EC 5.3.1.1). Catalysed by triosephosphate isomerase (TIM): Acry_1236.
(7) Glycerone phosphate + D-Glyceraldehyde 3-phosphate <=> D-Fructose 1,6-bisphosphate. D-Fructose 1,6-bisphosphate <=> Glycerone phosphate + D-Glyceraldehyde 3-phosphate (R01068, EC 4.1.2.13). Catalysed by fructose-bisphosphate aldolase, class II: Acry_0823; fructose-bisphosphate aldolase, class I: Acry_0380.
(8) D-Fructose 1,6-bisphosphate => D-Fructose 6-phosphate. D-Fructose 1,6-bisphosphate + H2O <=> D-Fructose 6-phosphate + Orthophosphate (R00762, EC 3.1.3.11). Catalysed by fructose-1,6-bisphosphatase I: Acry_0821; fructose-1,6-bisphosphatase II / sedoheptulose-1,7-bisphosphatase: Acry_1297.

Reaction sequence 2:
(1) Pyruvate + Thiamin diphosphate => 2-(alpha-Hydroxyethyl)thiamine diphosphate. Pyruvate + Thiamin diphosphate <=> 2-(alpha-Hydroxyethyl)thiamine diphosphate + CO2 (R00014, EC 1.2.4.1). Catalysed by pyruvate dehydrogenase E1 component subunit alpha: Acry_2819; pyruvate dehydrogenase E1 component subunit beta: Acry_2820; pyruvate dehydrogenase E1 component: Acry_2065, Acry_2013.
(2) 2-(alpha-Hydroxyethyl)thiamine diphosphate + Enzyme N6-(lipoyl)lysine <=> [Dihydrolipoyllysine-residue acetyltransferase] S-acetyldihydrolipoyllysine + Thiamin diphosphate (R03270, EC 1.2.4.1). Catalysed by pyruvate dehydrogenase E1 component subunit alpha: Acry_2819; pyruvate dehydrogenase E1 component subunit beta: Acry_2820; pyruvate dehydrogenase E1 component: Acry_2065, Acry_2013.
(3) [Dihydrolipoyllysine-residue acetyltransferase] S-acetyldihydrolipoyllysine <=> Acetyl-CoA + Enzyme N6-(dihydrolipoyl)lysine. Acetyl-CoA + Enzyme N6-(dihydrolipoyl)lysine <=> CoA + [Dihydrolipoyllysine-residue acetyltransferase] S-acetyldihydrolipoyllysine (R02569, EC 2.3.1.12). Catalysed by pyruvate dehydrogenase E2 component (dihydrolipoyllysine-residue acetyltransferase): Acry_2821.
  Alternative to steps 1-3: Pyruvate => Acetyl-CoA. Pyruvate + CoA + NAD+ <=> Acetyl-CoA + CO2 + NADH + H+ (R00209, EC 1.2.1.104). Catalysed by pyruvate dehydrogenase E1 component subunit alpha: Acry_2819; pyruvate dehydrogenase E1 component subunit beta: Acry_2820; pyruvate dehydrogenase E1 component: Acry_2065, Acry_2013; dihydrolipoyl dehydrogenase: Acry_1621, Acry_2823; pyruvate dehydrogenase E2 component (dihydrolipoyllysine-residue acetyltransferase): Acry_2821.
(4) Enzyme N6-(dihydrolipoyl)lysine <=> Enzyme N6-(lipoyl)lysine. Enzyme N6-(dihydrolipoyl)lysine + NAD+ <=> Enzyme N6-(lipoyl)lysine + NADH + H+ (R07618, EC 1.8.1.4). Catalysed by dihydrolipoyl dehydrogenase: Acry_1621, Acry_2823.

Reaction sequence 3 (genes listed for only part of it):
(1) alpha-D-Glucose => alpha-D-Glucose 6-phosphate. Reaction R01786 or R02189 or R09085. No gene is listed for this step.
(2) alpha-D-Glucose 6-phosphate <=> D-Fructose 6-phosphate (R13199, EC 5.3.1.9). Catalysed by transaldolase / glucose-6-phosphate isomerase: Acry_1277.
(3) D-Fructose 6-phosphate => D-Fructose 1,6-bisphosphate. Reaction R00756 or R05805. No gene is listed for this step.
(4) D-Fructose 1,6-bisphosphate <=> Glycerone phosphate + D-Glyceraldehyde 3-phosphate. Reaction R01068 (Acry_0823, Acry_0380), as in step 7 of reaction sequence 1.
(5) Glycerone phosphate <=> D-Glyceraldehyde 3-phosphate. Reaction R01015 (Acry_1236), as in step 6 of reaction sequence 1.
(6) D-Glyceraldehyde 3-phosphate <=> 3-Phospho-D-glyceroyl phosphate. Reaction R01061 (Acry_1221), as in step 5 of reaction sequence 1.
(7) 3-Phospho-D-glyceroyl phosphate <=> 3-Phospho-D-glycerate. Reaction R01512 (Acry_1222), as in step 4 of reaction sequence 1.
(8) 3-Phospho-D-glycerate <=> 2-Phospho-D-glycerate. Reaction R01518 (Acry_0905), as in step 3 of reaction sequence 1.
(9) 2-Phospho-D-glycerate <=> Phosphoenolpyruvate. Reaction R00658 (Acry_0167), as in step 2 of reaction sequence 1.
(10) Phosphoenolpyruvate => Pyruvate. ATP + Pyruvate <=> ADP + Phosphoenolpyruvate (R00200, EC 2.7.1.40). Catalysed by pyruvate kinase: Acry_0178.

Further reactions:
  alpha-D-Glucose <=> beta-D-Glucose (R01602, EC 5.1.3.3). Catalysed by aldose 1-epimerase: Acry_1033.
  alpha-D-Glucose 6-phosphate <=> beta-D-Glucose 6-phosphate (R02739, EC 5.3.1.9). Catalysed by transaldolase / glucose-6-phosphate isomerase: Acry_1277.
  alpha-D-Glucose 6-phosphate <=> beta-D-Fructose 6-phosphate (R02740, EC 5.3.1.9). Catalysed by transaldolase / glucose-6-phosphate isomerase: Acry_1277.
  Pyruvate <=> Phosphoenolpyruvate. ATP + Pyruvate + Orthophosphate <=> AMP + Phosphoenolpyruvate + Diphosphate (R00206, EC 2.7.9.1). Catalysed by pyruvate, orthophosphate dikinase: Acry_2184.
  Acetate => Acetyl-CoA. ATP + Acetate + CoA <=> AMP + Diphosphate + Acetyl-CoA (R00235, EC 6.2.1.1). Catalysed by acetyl-CoA synthetase: Acry_0626, Acry_2288.
  Acetaldehyde <=> Acetate. Acetaldehyde + NAD+ + H2O <=> Acetate + NADH + H+ (R00710, EC 1.2.1.3). Catalysed by aldehyde dehydrogenase (NAD+): Acry_1254.
  Acetaldehyde <=> Acetate. Acetaldehyde + NADP+ + H2O <=> Acetate + NADPH + H+ (R00711, EC 1.2.1.-). Catalysed by aldehyde dehydrogenase: Acry_1743.
  Ethanol <=> Acetaldehyde. Ethanol + NAD+ <=> Acetaldehyde + NADH + H+ (R00754, EC 1.1.1.1). Catalysed by S-(hydroxymethyl)glutathione dehydrogenase / alcohol dehydrogenase: Acry_2794; alcohol dehydrogenase, propanol-preferring: Acry_0843.
  Ethanol <=> Acetaldehyde. Ethanol + 2 Ferricytochrome c <=> 2 Ferrocytochrome c + Acetaldehyde + 2 H+ (R05198, EC 1.1.2.8). Catalysed by alcohol dehydrogenase (cytochrome c): Acry_1741, Acry_1570, Acry_2797.

Name of this pathway: Glycolysis / Gluconeogenesis - Acidiphilium cryptum
KEGG pathway acr00010
Class: Metabolism > Carbohydrate metabolism

Glycolysis is the process of converting glucose into pyruvate and generating small amounts of ATP (energy) and NADH (reducing power). It is a central pathway that produces important precursor metabolites: six-carbon compounds of glucose-6P and fructose-6P and three-carbon compounds of glycerone-P, glyceraldehyde-3P, glycerate-3P, phosphoenolpyruvate, and pyruvate. Acetyl-CoA, another important precursor metabolite, is produced by oxidative decarboxylation of pyruvate. When the enzyme genes of this pathway are examined in completely sequenced genomes, the reaction steps of three-carbon compounds from glycerone-P to pyruvate form a conserved core module, which is found in almost all organisms and which sometimes contains operon structures in bacterial genomes. Gluconeogenesis is a synthesis pathway of glucose from noncarbohydrate precursors. It is essentially a reversal of glycolysis with minor variations of alternative paths.

Modules complete in this genome:
  Glycolysis, core module involving three-carbon compounds (M00002)
  Gluconeogenesis, oxaloacetate => fructose-6P (M00003)
  Pyruvate oxidation, pyruvate => acetyl-CoA (M00307)
